Glycolysis / Gluconeogenesis in Streptomyces prasinopilosus NRRL B 2711
Subsystem of EMBL GEMs Streptomyces prasinopilosus NRRL B 2711, a genome-scale metabolic model of Streptomyces prasinopilosus NRRL B 2711. It holds 19 reactions and 34 genes.
The model file names no subsystems; reactions are grouped by the subsystem or pathway that their identifiers have in BiGG, VMH, KEGG or MetaCyc, so a group may be only a fragment of its pathway.

- Ethanol + NADP+ <-> Acetaldehyde + H+ + NADPH in the cytosol. Alcohol dehydrogenase (ethanol, NADP) (EC 1.1.1.1, 1.1.1.184, 1.1.1.2), encoded by WP_055693911.1.
- D-Glycerate 2-phosphate <-> H2O + Phosphoenolpyruvate in the cytosol. Enolase (EC 4.2.1.11), encoded by WP_055571327.1.
- ADP + H+ + Phosphoenolpyruvate -> ATP + Pyruvate in the cytosol. Pyruvate kinase (EC 2.7.1.40), encoded by WP_055570898.1 or WP_055573186.1.
- L-Lactate + NAD+ <-> H+ + NADH + Pyruvate in the cytosol. L-lactate dehydrogenase (EC 1.1.1.27), encoded by WP_055695490.1.
- D-Fructose 1,6-bisphosphate <-> Dihydroxyacetone phosphate + Glyceraldehyde 3-phosphate in the cytosol. Fructose-bisphosphate aldolase (EC 4.1.2.13), encoded by WP_055572909.1 or WP_055696098.1 or WP_079039969.1.
- Dihydroxyacetone phosphate <-> Glyceraldehyde 3-phosphate in the cytosol. Triose-phosphate isomerase (EC 5.3.1.1), encoded by WP_055574075.1 or WP_055695346.1.
- Glyceraldehyde 3-phosphate + NAD+ + Phosphate <-> 3-Phospho-D-glyceroyl phosphate + H+ + NADH in the cytosol. Glyceraldehyde-3-phosphate dehydrogenase (EC 1.2.1.59), encoded by WP_055574077.1 or WP_055695406.1.
- 3-Phospho-D-glycerate + ATP <-> 3-Phospho-D-glyceroyl phosphate + ADP in the cytosol. Phosphoglycerate kinase (EC 2.7.2.3), encoded by WP_055695346.1.
- D-Fructose 1,6-bisphosphate + H2O -> D-Fructose 6-phosphate + Phosphate in the cytosol. Fructose-bisphosphatase (EC 3.1.3.11), encoded by WP_055571352.1 or WP_055572616.1.
- D-Glucose 6-phosphate <-> D-Fructose 6-phosphate in the cytosol. Glucose-6-phosphate isomerase (EC 5.3.1.9), encoded by WP_055695345.1.
- NAD+ + Dihydrolipolprotein -> H+ + NADH + Lipoylprotein in the cytosol. Glycine-cleavage complex (EC 1.8.1.4), encoded by WP_055695060.1 or (WP_055695020.1 and WP_055695753.1).
- ATP + D-Glucose -> ADP + D-Glucose 6-phosphate + H+ in the cytosol. Hexokinase (D-glucose:ATP) (EC 2.7.1.2), encoded by WP_055693731.1 or WP_055694434.1 or WP_079104969.1 or WP_099048813.1 or WP_099048894.1.
- GTP + Oxaloacetate -> CO2 + GDP + Phosphoenolpyruvate in the cytosol. PEPCK re (EC 4.1.1.32), encoded by WP_079105251.1.
- D-Glycerate 2-phosphate <-> 3-Phospho-D-glycerate in the cytosol. Phosphoglycerate mutase (EC 5.4.2.12), encoded by WP_055571198.1 or WP_055574050.1 or WP_055694769.1 or WP_055695254.1 or WP_095534031.1.
- Glycogen -> Branching glycogen in the cytosol. 1,4-alpha-glucan branching enzyme (glycogen -> bglycogen) (EC 2.4.1.18), encoded by WP_055694250.1 or WP_079105113.1.
- Branching glycogen -> Glycogen in the cytosol. Glycogen debranching enzyme (bglycogen -> glycogen) (EC 2.4.1.18), encoded by WP_055695244.1.
- Glycogen + Phosphate -> D-Glucose 1-phosphate in the cytosol. Glycogen phosphorylase, encoded by WP_055694250.1 or WP_055695863.1.
- ATP + D-Glucose 1-phosphate + H+ -> ADPglucose + Diphosphate in the cytosol. Glucose-1-phosphate adenylyltransferase (EC 2.7.7.27), encoded by WP_055694383.1.
- ADPglucose -> ADP + Glycogen + H+ in the cytosol. Glycogen synthase (ADPGlc) (EC 2.4.1.21), no gene assigned.

Genes: WP_055693911.1, WP_055571327.1, WP_055572909.1, WP_055696098.1, WP_079039969.1, WP_055571352.1, WP_055572616.1, WP_055574077.1, WP_055695406.1, WP_055695060.1, WP_055695020.1, WP_055695753.1, WP_055694250.1, WP_079105113.1, WP_055695863.1, WP_055695244.1, WP_055694383.1, WP_055693731.1, WP_055694434.1, WP_079104969.1, WP_099048813.1, WP_099048894.1, WP_055695490.1, WP_079105251.1, WP_055695345.1, WP_055695346.1, WP_055571198.1, WP_055574050.1, WP_055694769.1, WP_055695254.1, WP_095534031.1, WP_055570898.1, WP_055573186.1, WP_055574075.1